EMBL GEMs Idiomarina woesei DSM 27808: Transport, Outer Membrane
Organism: Idiomarina woesei DSM 27808
19 reactions and 11 genes.
The model file names no subsystems; reactions are grouped by the subsystem or pathway that their identifiers have in BiGG, VMH, KEGG or MetaCyc, so a group may be only a fragment of its pathway.

1. 3-methylbutanoic acid transport via diffusion (extracellular to periplasm)
   3-Methylbutanoic acid [extracellular space] <-> 3-Methylbutanoic acid [periplasm]
   Genes: WP_055439489.1

2. Aerobactin secretion (to extracellular)
   Aerobactin minus Fe3 [periplasm] + H+ [periplasm] -> H+ [cytosol] + Aerobactin minus Fe3 [extracellular space]

3. Aerobactin transport via ton system (extracellular)
   Aerobactin [extracellular space] + H+ [periplasm] -> H+ [cytosol] + Aerobactin [periplasm]

4. Chloramphenicol transport via TolC system
   Chloramphenicol [periplasm] + H+ [periplasm] -> H+ [cytosol] + Chloramphenicol [extracellular space]
   Genes: (WP_055437873.1 and WP_055437874.1 and WP_055438574.1) or (WP_055437874.1 and WP_055438574.1 and WP_055438887.1)

5. Doxorubicin transport via TolC system
   Doxorubicin [periplasm] + H+ [periplasm] -> H+ [cytosol] + Doxorubicin [extracellular space]
   Genes: (WP_055437873.1 and WP_055437874.1 and WP_055438574.1) or (WP_055437874.1 and WP_055438574.1 and WP_055438887.1)

6. Fe-enterobactin transport via ton system (extracellular)
   Fe-enterobactin [extracellular space] + H+ [periplasm] -> H+ [cytosol] + Fe-enterobactin [periplasm]
   Genes: WP_055438209.1 and WP_055438402.1 and WP_055438403.1

7. Fusidic acid transport via TolC system
   Fusidic acid [periplasm] + H+ [periplasm] -> H+ [cytosol] + Fusidic acid [extracellular space]
   Genes: (WP_055437873.1 and WP_055437874.1 and WP_055438574.1) or (WP_055437874.1 and WP_055438574.1 and WP_055438887.1)

8. Guanine transport via diffusion (extracellular to periplasm)
   Guanine [extracellular space] <-> Guanine [periplasm]
   Genes: WP_055439489.1

9. 4-hydroxyphenylacetate transport via diffusion (extracellular to periplasm)
   4-Hydroxyphenylacetate [extracellular space] <-> 4-Hydroxyphenylacetate [periplasm]

10. Isobutyrate transport via diffusion (extracellular to periplasm)
   Isobutyrate [extracellular space] <-> Isobutyrate [periplasm]
   Genes: WP_055439489.1

11. KDO(2)-lipid IV A transport via vector (periplasm to extracellular)
   KDO(2)-lipid IV(A) [periplasm] -> KDO(2)-lipid IV(A) [extracellular space]

12. Minocycline transport via TolC system
   H+ [periplasm] + Minocycline [periplasm] -> H+ [cytosol] + Minocycline [extracellular space]
   Genes: (WP_055437873.1 and WP_055437874.1 and WP_055438574.1) or (WP_055437874.1 and WP_055438574.1 and WP_055438887.1)

13. Salmochelin S4 Fe III transport via ton system extracellular
   H+ [periplasm] + Salmochelin-S4-Fe-III [extracellular space] -> H+ [cytosol] + Salmochelin-S4-Fe-III [periplasm]
   Genes: (WP_055438402.1 and WP_055438403.1 and WP_055438844.1 and WP_055439253.1) or (WP_055438402.1 and WP_055438403.1 and WP_055438875.1 and WP_055439253.1)

14. Toluene  outer membrane porin transport
   Toluene [extracellular space] <-> Toluene [periplasm]
   Genes: WP_055439489.1

15. Tetracycline transport via TolC system
   H+ [periplasm] + Tetracycline [periplasm] -> H+ [cytosol] + Tetracycline [extracellular space]
   Genes: (WP_055437873.1 and WP_055437874.1 and WP_055438574.1) or (WP_055437874.1 and WP_055438574.1 and WP_055438887.1)

16. Novobiocin transport via diffusion (extracellular to periplasm)
   Novobiocin [extracellular space] <-> Novobiocin [periplasm]
   Genes: none (spontaneous)

17. Novobiocin transport via TolC system
   H+ [periplasm] + Novobiocin [periplasm] -> H+ [cytosol] + Novobiocin [extracellular space]
   Genes: (WP_055437873.1 and WP_055437874.1 and WP_055438574.1) or (WP_055437874.1 and WP_055438574.1 and WP_055438887.1)

18. Rifampin transport via diffusion (extracellular to periplasm)
   Rifampin [extracellular space] <-> Rifampin [periplasm]
   Genes: none (spontaneous)

19. Rifampin transport via TolC system
   H+ [periplasm] + Rifampin [periplasm] -> H+ [cytosol] + Rifampin [extracellular space]
   Genes: (WP_055437873.1 and WP_055437874.1 and WP_055438574.1) or (WP_055437874.1 and WP_055438574.1 and WP_055438887.1)